A KEGG organism pathway
Organism: Modestobacter sp. L9-4 (Prokaryotes > Bacteria > Actinomycetota > Modestobacter)
Derived from the reference map by orthology, which does not show that the pathway is active here.
Only part of this genome's gene assignments is listed here.

Reactions
  Succinate + Quinone => Fumarate + Hydroquinone. Quinone + Succinate <=> Hydroquinone + Fumarate (R02164, EC 1.3.5.1). Catalysed by succinate dehydrogenase flavoprotein subunit: KUM42_14885.
  Ubiquinone + NADH + H+ => Ubiquinol + NAD+. Ubiquinone + NADH + H+ + 4 H+ <=> Ubiquinol + NAD+ + 4 H+ (R11945, EC 7.1.1.2). Catalysed by NADH-quinone oxidoreductase subunit E: nuoE (KUM42_07525); NADH-quinone oxidoreductase subunit F: nuoF (KUM42_07520); NADH-quinone oxidoreductase subunit H: nuoH (KUM42_07510); NADH-quinone oxidoreductase subunit I: nuoI (KUM42_07505); NADH-quinone oxidoreductase subunit J: KUM42_07500; NADH-quinone oxidoreductase subunit K: nuoK (KUM42_07495); NADH-quinone oxidoreductase subunit L: nuoL (KUM42_07490); NADH-quinone oxidoreductase subunit N: nuoN (KUM42_07480).

Other genes on the map
  cydB (KUM42_03455): cytochrome bd ubiquinol oxidase subunit II [K00426; EC 7.1.1.7]
  atpB (KUM42_05670): F-type H+-transporting ATPase subunit a [K02108]
  atpE (KUM42_05665): F-type H+-transporting ATPase subunit c [K02110]
  atpA (KUM42_05650): F-type H+/Na+-transporting ATPase subunit alpha [K02111; EC 7.1.2.2, 7.2.2.1]
  atpD (KUM42_05640): F-type H+/Na+-transporting ATPase subunit beta [K02112; EC 7.1.2.2, 7.2.2.1]
  KUM42_05645: F0F1 ATP synthase subunit gamma [K02115]
  ctaD (KUM42_16270): cytochrome c oxidase subunit I [K02274; EC 7.1.1.9]
  coxB (KUM42_18195): cytochrome c oxidase subunit II [K02275; EC 7.1.1.9]
  KUM42_18225: Rieske (2Fe-2S) protein [K03890; EC 7.1.1.8]
  KUM42_18230: cytochrome b N-terminal domain-containing protein [K03891; EC 7.1.1.8]
  ppk2 (KUM42_09670): polyphosphate kinase [K22468; EC 2.7.4.34]
  KUM42_18200: cytochrome c oxidase subunit 4 [K27109; EC 7.1.1.9]

Name of this pathway: Oxidative phosphorylation - Modestobacter sp. L9-4
KEGG pathway mom00190
Class: Metabolism > Energy metabolism

Modules complete in this genome
  NADH:quinone oxidoreductase, prokaryotes (M00144)
  Cytochrome bc1 complex respiratory unit (M00151)
  Cytochrome c oxidase, prokaryotes (M00155)
  F-type ATPase, prokaryotes and chloroplasts (M00157)
